Adenosylcobalamin biosynthesis in Phyllobacterium trifolii

Class: Cofactor biosynthesis. Proteins placed by automatic annotation (unreviewed entries).

Sub-pathway: cob(II)yrinate a,c-diamide from precorrin-2 (aerobic route)
Step 9 of 10: hydrogenobyrinic acid a,c-diamide synthase (glutamine-hydrolyzing) (EC 6.3.5.9). Genes: cobB (FHS21_002955, A0A839UC65)
  hydrogenobyrinate + 2 L-glutamine + 2 ATP + 2 H2O = hydrogenobyrinate a,c-diamide + 2 L-glutamate + 2 ADP + 2 phosphate + 2 H(+) [RHEA:12544]

Sub-pathway: cob(II)yrinate a,c-diamide from sirohydrochlorin (anaerobic route)
Step 6 of 10: cobalt-precorrin-5B (C(1))-methyltransferase (EC 2.1.1.195). Genes: cbiD (FHS21_002957, A0A839UCA9)
  Co-precorrin-5B + S-adenosyl-L-methionine = Co-precorrin-6A + S-adenosyl-L-homocysteine [RHEA:26285]

Sub-pathway: adenosylcobalamin from cob(II)yrinate a,c-diamide
Step 2 of 7: corrinoid adenosyltransferase (EC 2.5.1.17). Genes: FHS21_002962 (A0A839U7Q8)
  2 cob(II)yrinate a,c diamide + reduced [electron-transfer flavoprotein] + 2 ATP = 2 adenosylcob(III)yrinate a,c-diamide + 2 triphosphate + oxidized [electron-transfer flavoprotein] + 3 H(+) [RHEA:11528]
  2 cob(II)alamin + reduced [electron-transfer flavoprotein] + 2 ATP = 2 adenosylcob(III)alamin + 2 triphosphate + oxidized [electron-transfer flavoprotein] + 3 H(+) [RHEA:28671]
Step 2 of 7: corrinoid adenosyltransferase (EC 2.5.1.17). Genes: FHS21_004747 (A0A839UEN5)
  2 cob(II)alamin + reduced [electron-transfer flavoprotein] + 2 ATP = 2 adenosylcob(III)alamin + 2 triphosphate + oxidized [electron-transfer flavoprotein] + 3 H(+) [RHEA:28671]
  2 cob(II)yrinate a,c diamide + reduced [electron-transfer flavoprotein] + 2 ATP = 2 adenosylcob(III)yrinate a,c-diamide + 2 triphosphate + oxidized [electron-transfer flavoprotein] + 3 H(+) [RHEA:11528]
Step 5 of 7: adenosylcobinamide-phosphate guanylyltransferase (EC 2.7.7.62); adenosylcobinamide kinase (EC 2.7.1.156). Genes: FHS21_002965 (A0A839UC75)
  adenosylcob(III)inamide phosphate + GTP + H(+) = adenosylcob(III)inamide-GDP + diphosphate [RHEA:22712]
  adenosylcob(III)inamide + GTP = adenosylcob(III)inamide phosphate + GDP + H(+) [RHEA:15765]
  adenosylcob(III)inamide + ATP = adenosylcob(III)inamide phosphate + ADP + H(+) [RHEA:15769]
Step 7 of 7: adenosylcobinamide-GDP ribazoletransferase (EC 2.7.8.26). Genes: cobS (FHS21_002914, A0A839UDL0)
  alpha-ribazole + adenosylcob(III)inamide-GDP = adenosylcob(III)alamin + GMP + H(+) [RHEA:16049]
  alpha-ribazole 5'-phosphate + adenosylcob(III)inamide-GDP = adenosylcob(III)alamin 5'-phosphate + GMP + H(+) [RHEA:23560]

Not placed at a step:
Member: threonine-phosphate decarboxylase (EC 4.1.1.81). Genes: FHS21_002954 (A0A839UDQ2)
  O-phospho-L-threonine + H(+) = (R)-1-aminopropan-2-yl phosphate + CO2 [RHEA:11492]
Other members. Genes: cobD (FHS21_002953, A0A839U705), FHS21_002959 (A0A839U9A8), FHS21_002958 (A0A839U9I2), cobQ (FHS21_002968, A0A839U9J6), FHS21_003767 (A0A839U9Y6), FHS21_003770 (A0A839UES1), FHS21_003771 (A0A839UF84), FHS21_003769 (A0A839UFR5)
